alpha-Linolenic acid metabolism - Pantoea anthophila
KEGG pathway pano00592
Organism: Pantoea anthophila (Prokaryotes > Bacteria > Enterobacteria > Pantoea)
The steps and any description are KEGG's general ones. This genome's genes are matched to them by orthology.
Only part of this genome's gene assignments is listed here.
Class: Metabolism > Lipid metabolism

Reactions:
  3-Oxo-OPC8-CoA => OPC6-CoA. OPC6-CoA + Acetyl-CoA <=> CoA + 3-Oxo-OPC8-CoA (R07891, EC 2.3.1.16). Catalysed by acetyl-CoA acyltransferase: fadI (OJ965_08150), fadA (OJ965_19910).
  3-Oxo-OPC6-CoA => OPC4-CoA. OPC4-CoA + Acetyl-CoA <=> CoA + 3-Oxo-OPC6-CoA (R07895, EC 2.3.1.16). Catalysed by acetyl-CoA acyltransferase: fadI, fadA.
  3-Oxo-OPC4-CoA => (+)-7-Isojasmonic acid CoA. (+)-7-Isojasmonic acid CoA + Acetyl-CoA <=> CoA + 3-Oxo-OPC4-CoA (R07899, EC 2.3.1.16). Catalysed by acetyl-CoA acyltransferase: fadI, fadA.
  Phosphatidylcholine => (9Z,12Z,15Z)-Octadecatrienoic acid. Phosphatidylcholine + H2O <=> 1-Acyl-sn-glycero-3-phosphocholine + (9Z,12Z,15Z)-Octadecatrienoic acid (R07859, EC 3.1.1.4). Catalysed by phospholipase A1/A2: pldA (OJ965_20045).
  Phosphatidylcholine => (9Z,12Z,15Z)-Octadecatrienoic acid. Phosphatidylcholine + H2O <=> 2-Acyl-sn-glycero-3-phosphocholine + (9Z,12Z,15Z)-Octadecatrienoic acid (R07860, EC 3.1.1.32). Catalysed by phospholipase A1/A2: pldA.
